A KEGG organism pathway
Organism: Aquirufa antheringensis (Prokaryotes > Bacteria > Bacteroidota > Aquirufa)
Genes are placed on KEGG's reference pathway by orthology. The organism may not use every step.

Reactions
L-Aspartate => 4-Phospho-L-aspartate. ATP + L-Aspartate <=> ADP + 4-Phospho-L-aspartate (R00480, EC 2.7.2.4). Catalysed by aspartate kinase: G9X63_06930; bifunctional aspartokinase / homoserine dehydrogenase 1: thrA (G9X63_09225).
Sulfate => Adenylyl sulfate. ATP + Sulfate <=> Diphosphate + Adenylyl sulfate (R00529, EC 2.7.7.4). Catalysed by sulfate adenylyltransferase subunit 1: G9X63_06820; sulfate adenylyltransferase subunit 2: cysD (G9X63_06825).
Pyruvate + L-Aspartate 4-semialdehyde => (2S,4S)-4-Hydroxy-2,3,4,5-tetrahydrodipicolinate. L-Aspartate 4-semialdehyde + Pyruvate <=> (2S,4S)-4-Hydroxy-2,3,4,5-tetrahydrodipicolinate + H2O (R10147, EC 4.3.3.7). Catalysed by 4-hydroxy-tetrahydrodipicolinate synthase: G9X63_10190.
(2S,4S)-4-Hydroxy-2,3,4,5-tetrahydrodipicolinate => 2,3,4,5-Tetrahydrodipicolinate. 2,3,4,5-Tetrahydrodipicolinate + NAD+ + H2O <=> (2S,4S)-4-Hydroxy-2,3,4,5-tetrahydrodipicolinate + NADH + H+ (R04198, EC 1.17.1.8). Catalysed by 4-hydroxy-tetrahydrodipicolinate reductase: dapB (G9X63_11035).
(2S,4S)-4-Hydroxy-2,3,4,5-tetrahydrodipicolinate => 2,3,4,5-Tetrahydrodipicolinate. 2,3,4,5-Tetrahydrodipicolinate + NADP+ + H2O <=> (2S,4S)-4-Hydroxy-2,3,4,5-tetrahydrodipicolinate + NADPH + H+ (R04199, EC 1.17.1.8). Catalysed by 4-hydroxy-tetrahydrodipicolinate reductase: dapB.

Other genes on the map
G9X63_07290: aspartate-semialdehyde dehydrogenase [K00133; EC 1.2.1.11]

Name of this pathway: Monobactam biosynthesis - Aquirufa antheringensis
KEGG pathway aanh00261
Class: Metabolism > Biosynthesis of other secondary metabolites
